Tryptophan metabolism - Mycoplasmopsis anatis
KEGG pathway mani00380
Organism: Mycoplasmopsis anatis (Prokaryotes > Bacteria > Mycoplasmatota > Mycoplasmopsis)
The steps and any description are KEGG's general ones. This genome's genes are matched to them by orthology.
Only part of this genome's gene assignments is listed here.
Class: Metabolism > Amino acid metabolism

Reactions
* 2-Oxoadipate => Glutaryl-CoA. 2-Oxoadipate + CoA + NAD+ <=> Glutaryl-CoA + CO2 + NADH + H+ (R01933, EC 1.2.1.-). Catalysed by dihydrolipoyl dehydrogenase: lpdA (DP067_04060).
